Peptide metabolism in Bifidobacterium adolescentis ERR1022366
Subsystem of AGORA2 Bifidobacterium adolescentis ERR1022366, a genome-scale metabolic model of Bifidobacterium adolescentis ERR1022366, version 2.01. It holds 18 reactions and 3 genes.

reaction | equation | compartment | EC | gene rule | PMID
Hydrolysis of L-alanyl-L-aspartate | L-alanyl-L-aspartate + H2O ⇌ L-alanine + L-aspartate | cytosol | 3.4.11.23 | ERR1022366.contigs.RAST.CDS.1295 or ERR1022366.contigs.RAST.CDS.269 or ERR1022366.contigs.RAST.CDS.400 or ERR1022366.contigs.RAST.CDS.400 | -
Hydrolysis of L-alanyl-L-glutamine | L-alanyl-L-glutamine + H2O ⇌ L-alanine + L-glutamine | cytosol | 3.4.11.23 | ERR1022366.contigs.RAST.CDS.1295 or ERR1022366.contigs.RAST.CDS.269 or ERR1022366.contigs.RAST.CDS.400 or ERR1022366.contigs.RAST.CDS.400 | -
Hydrolysis of L-alanyl-L-glutamate | L-alanyl-L-glutamate + H2O ⇌ L-alanine + L-glutamate | cytosol | 3.4.11.23 | ERR1022366.contigs.RAST.CDS.1295 or ERR1022366.contigs.RAST.CDS.269 or ERR1022366.contigs.RAST.CDS.400 or ERR1022366.contigs.RAST.CDS.400 | -
Hydrolysis of L-alanylglycine | L-alanylglycine + H2O ⇌ L-alanine + Glycine | cytosol | 3.4.11.23 | ERR1022366.contigs.RAST.CDS.1295 or ERR1022366.contigs.RAST.CDS.269 or ERR1022366.contigs.RAST.CDS.400 or ERR1022366.contigs.RAST.CDS.400 | -
Hydrolysis of L-alanyl-L-histidine | L-alanyl-L-histidine + H2O ⇌ L-alanine + L-histidine | cytosol | 3.4.11.23 | ERR1022366.contigs.RAST.CDS.1295 or ERR1022366.contigs.RAST.CDS.269 or ERR1022366.contigs.RAST.CDS.400 or ERR1022366.contigs.RAST.CDS.400 | -
Hydrolysis of L-alanyl-L-leucine | L-alanyl-L-leucine + H2O ⇌ L-alanine + L-leucine | cytosol | 3.4.11.23 | ERR1022366.contigs.RAST.CDS.1295 or ERR1022366.contigs.RAST.CDS.269 or ERR1022366.contigs.RAST.CDS.400 or ERR1022366.contigs.RAST.CDS.400 | -
Hydrolysis of L-alanyl-L-threonine | L-alanyl-L-threonine + H2O ⇌ L-alanine + L-threonine | cytosol | 3.4.11.23 | ERR1022366.contigs.RAST.CDS.1295 or ERR1022366.contigs.RAST.CDS.269 or ERR1022366.contigs.RAST.CDS.400 or ERR1022366.contigs.RAST.CDS.400 | -
Hydrolysis of L-methionyl-L-alanine | H2O + L-methionyl-L-alanine ⇌ L-alanine + L-methionine | cytosol | 3.4.11.23 | ERR1022366.contigs.RAST.CDS.1295 or ERR1022366.contigs.RAST.CDS.269 or ERR1022366.contigs.RAST.CDS.400 or ERR1022366.contigs.RAST.CDS.400 | -
Hydrolysis of Glycyl-L-methionine | Glycyl-L-methionine + H2O ⇌ Glycine + L-methionine | cytosol | 3.4.11.23 | ERR1022366.contigs.RAST.CDS.1295 or ERR1022366.contigs.RAST.CDS.269 or ERR1022366.contigs.RAST.CDS.400 or ERR1022366.contigs.RAST.CDS.400 | -
Hydrolysis of Glycyl-L-asparagine | Glycyl-L-asparagine + H2O ⇌ L-asparagine + Glycine | cytosol | 3.4.11.23 | ERR1022366.contigs.RAST.CDS.1295 or ERR1022366.contigs.RAST.CDS.269 or ERR1022366.contigs.RAST.CDS.400 or ERR1022366.contigs.RAST.CDS.400 | -
Hydrolysis of Glycyl-L-aspartate | Glycyl-L-aspartate + H2O ⇌ L-aspartate + Glycine | cytosol | 3.4.11.23 | ERR1022366.contigs.RAST.CDS.1295 or ERR1022366.contigs.RAST.CDS.269 or ERR1022366.contigs.RAST.CDS.400 or ERR1022366.contigs.RAST.CDS.400 | -
Hydrolysis of Glycyl-L-glutamine | Glycyl-L-glutamine + H2O ⇌ L-glutamine + Glycine | cytosol | 3.4.11.23 | ERR1022366.contigs.RAST.CDS.1295 or ERR1022366.contigs.RAST.CDS.269 or ERR1022366.contigs.RAST.CDS.400 or ERR1022366.contigs.RAST.CDS.400 | -
Hydrolysis of Glycyl-L-glutamate | Glycyl-L-glutamate + H2O ⇌ L-glutamate + Glycine | cytosol | 3.4.11.23 | ERR1022366.contigs.RAST.CDS.1295 or ERR1022366.contigs.RAST.CDS.269 or ERR1022366.contigs.RAST.CDS.400 or ERR1022366.contigs.RAST.CDS.400 | -
Hydrolysis of Glycylleucine | Glycylleucine + H2O ⇌ Glycine + L-leucine | cytosol | 3.4.11.2 | ERR1022366.contigs.RAST.CDS.1295 or ERR1022366.contigs.RAST.CDS.269 or ERR1022366.contigs.RAST.CDS.400 or ERR1022366.contigs.RAST.CDS.400 | -
Hydrolysis of Glycylphenylalanine | Glycylphenylalanine + H2O ⇌ Glycine + L-phenylalanine | cytosol | 3.4.11.2 | ERR1022366.contigs.RAST.CDS.1295 or ERR1022366.contigs.RAST.CDS.269 or ERR1022366.contigs.RAST.CDS.400 or ERR1022366.contigs.RAST.CDS.400 | -
Hydrolysis of Prolylglycine | Glycylproline + H2O ⇌ Glycine + L-proline | cytosol | 3.4.13.18 | ERR1022366.contigs.RAST.CDS.1295 or ERR1022366.contigs.RAST.CDS.269 or ERR1022366.contigs.RAST.CDS.400 or ERR1022366.contigs.RAST.CDS.400 | -
Hydrolysis of Glycyl-L-tyrosine | Glycyl-L-tyrosine + H2O ⇌ Glycine + L-tyrosine | cytosol | 3.4.11.23 | ERR1022366.contigs.RAST.CDS.1295 or ERR1022366.contigs.RAST.CDS.269 or ERR1022366.contigs.RAST.CDS.400 or ERR1022366.contigs.RAST.CDS.400 | -
Gly-Cys aminopeptidase | Gly-Cys + H2O → L-cysteine + Glycine | cytosol | - | ERR1022366.contigs.RAST.CDS.1295 or ERR1022366.contigs.RAST.CDS.269 or ERR1022366.contigs.RAST.CDS.400 or ERR1022366.contigs.RAST.CDS.400 | -

Genes: ERR1022366.contigs.RAST.CDS.1295, ERR1022366.contigs.RAST.CDS.269, ERR1022366.contigs.RAST.CDS.400